Pathway: Mismatch repair - Methanoregula formicica
KEGG pathway mfo03430
Organism: Methanoregula formicica (Prokaryotes > Archaea > Methanobacteriota > Methanoregula)
Genes are placed on KEGG's reference pathway by orthology. The organism may not use every step.
Class: Genetic Information Processing > Replication and repair

DNA mismatch repair (MMR) is a highly conserved biological pathway that plays a key role in maintaining genomic stability. MMR corrects DNA mismatches generated during DNA replication, thereby preventing mutations from becoming permanent in dividing cells. MMR also suppresses homologous recombination and was recently shown to play a role in DNA damage signaling. Defects in MMR are associated with genome-wide instability, predisposition to certain types of cancer including HNPCC, resistance to certain chemotherapeutic agents, and abnormalities in meiosis and sterility in mammalian systems. The Escherichia coli MMR pathway has been extensively studied and is well characterized. In E. coli, the mismatch-activated MutS-MutL-ATP complex licenses MutH to incise the nearest unmethylated GATC sequence. UvrD and an exonuclease generate a gap. This gap is filled by pol III and DNA ligase. The GATC sites are then methylated by Dam. Several human MMR proteins have been identified based on their homology to E. coli MMR proteins. These include human homologs of MutS and MutL. Although E. coli MutS and MutL proteins are homodimers, human MutS and MutL homologs are heterodimers. The role of hemimethylated dGATC sites as a signal for strand discrimination is not conserved from E. coli to human. Human MMR is presumed to be nick-directed in vivo, and is thought to discriminate daughter and template strands using a strand-specific nick.

## Genes
- Metfor_1467: DNA mismatch repair protein MutS [K03555]
- Metfor_1468: DNA mismatch repair protein MutL [K03572]
- Metfor_1082: exodeoxyribonuclease VII, large subunit [K03601; EC 3.1.11.6]
- Metfor_1081: exonuclease VII small subunit [K03602; EC 3.1.11.6]
- Metfor_0463: single-stranded DNA-specific exonuclease [K07462; EC 3.1.-.-]
- Metfor_1151: single-stranded DNA-specific exonuclease [K07462; EC 3.1.-.-]
- Metfor_1910: DNA polymerase III epsilon subunit-like 3'-5' exonuclease [K02342; EC 2.7.7.7]
- Metfor_1450: DNA adenine methylase Dam [K06223; EC 2.1.1.72]
- Metfor_1815: DNA polymerase sliding clamp subunit [K04802]
- Metfor_0603: ATP-dependent DNA ligase I [K10747; EC 6.5.1.1, 6.5.1.6, 6.5.1.7]
